Organism: Salinimonas sediminis N102, genome GCF_003429285.1 (Gammaproteobacteria); 33 of 33 orthologous groups of one pathway present.

- RplA, Ribosomal protein L1 (COG0081): D0Y50_RS17430 (WP_108566831.1, 231 aa)
- RplB, Ribosomal protein L2 (COG0090): D0Y50_RS01380 (WP_108565744.1, 274 aa)
- RplC, Ribosomal protein L3 (COG0087): D0Y50_RS01365 (WP_108565747.1, 212 aa)
- RplD, Ribosomal protein L4 (COG0088): D0Y50_RS01370 (WP_108565746.1, 201 aa)
- RplE, Ribosomal protein L5 (COG0094): D0Y50_RS16770 (WP_108568762.1, 179 aa)
- RplF, Ribosomal protein L6P/L9E (COG0097): D0Y50_RS16755 (WP_108568765.1, 177 aa)
- RplI, Ribosomal protein L9 (COG0359): D0Y50_RS17755 (WP_108566773.1, 150 aa)
- RplJ, Ribosomal protein L10 (COG0244): D0Y50_RS17425 (WP_108566832.1, 172 aa)
- RplK, Ribosomal protein L11 (COG0080): D0Y50_RS17435 (WP_108566830.1, 142 aa)
- RplL, Ribosomal protein L7/L12 (COG0222): D0Y50_RS17420 (WP_108566833.1, 125 aa)
- RplM, Ribosomal protein L13 (COG0102): D0Y50_RS03165 (WP_108565428.1, 142 aa)
- RplN, Ribosomal protein L14 (COG0093): D0Y50_RS16780 (WP_108568760.1, 122 aa)
- RplO, Ribosomal protein L15 (COG0200): D0Y50_RS16735 (WP_108568768.1, 144 aa)
- RplP, Ribosomal protein L16/L10AE (COG0197): D0Y50_RS01400 (WP_108565741.1, 137 aa)
- RplQ, Ribosomal protein L17 (COG0203): D0Y50_RS16700 (WP_108568774.1, 132 aa)
- RplR, Ribosomal protein L18 (COG0256): D0Y50_RS16750 (WP_108568766.1, 117 aa)
- RplS, Ribosomal protein L19 (COG0335): D0Y50_RS05770 (WP_108566548.1, 119 aa)
- RplT, Ribosomal protein L20 (COG0292): D0Y50_RS07385 (WP_108566246.1, 118 aa)
- RplU, Ribosomal protein L21 (COG0261): D0Y50_RS02325 (WP_108565581.1, 103 aa)
- RplV, Ribosomal protein L22 (COG0091): D0Y50_RS01390 (WP_108565743.1, 110 aa)
- RplW, Ribosomal protein L23 (COG0089): D0Y50_RS01375 (WP_108565745.1, 99 aa)
- RplX, Ribosomal protein L24 (COG0198): D0Y50_RS16775 (WP_108568761.1, 104 aa)
- RplY, Ribosomal protein L25 (general stress protein Ctc) (COG1825): D0Y50_RS06895 (WP_108566336.1, 214 aa)
- RpmA, Ribosomal protein L27 (COG0211): D0Y50_RS02330 (WP_108565580.1, 85 aa)
- RpmB, Ribosomal protein L28 (COG0227): D0Y50_RS19135 (WP_108569013.1, 78 aa)
- RpmC, Ribosomal protein L29 (COG0255): D0Y50_RS01405 (WP_108565740.1, 63 aa)
- RpmD, Ribosomal protein L30/L7E (COG1841): D0Y50_RS16740 (WP_018984670.1, 59 aa)
- RpmE, Ribosomal protein L31 (COG0254): D0Y50_RS17200 (WP_108568898.1, 70 aa)
- RpmF, Ribosomal protein L32 (COG0333): D0Y50_RS07925 (WP_108566151.1, 56 aa)
- RpmG, Ribosomal protein L33 (COG0267): D0Y50_RS19130 (WP_013786148.1, 51 aa)
- RpmH, Ribosomal protein L34 (COG0230): D0Y50_RS00010 (WP_014290886.1, 44 aa)
- RpmI, Ribosomal protein L35 (COG0291): D0Y50_RS07380 (WP_108566247.1, 65 aa)
- RpmJ, Ribosomal protein L36 (COG0257): D0Y50_RS16725 (WP_013786217.1, 37 aa)

Pathway or system: Ribosome 50S subunit.
